Inorganic nutrients metabolism

Organism: Pistacia vera
Source: Plant Reactome R-PVE-5368291; GO: metabolic process (GO:0008152)

Inferred computationally, by protein orthology, from the curated rice pathway; names of forms and residue numbers follow that pathway's proteins.

Part of: Metabolism and regulation
Sub-pathways:
- Ammonia assimilation cycle
- Cyanate degradation
- Nitrate assimilation
- Sulfate activation for sulfonation
- Response to iron deficiency

Genes (sub-pathways included) (39): EVM0003337, EVM0009712, EVM0010228, EVM0016111, EVM0021116, EVM0024461, EVM0028507, LOC116106872, LOC116106954, LOC116107813, LOC116108649, LOC116108744, LOC116108807, LOC116108817, LOC116111723, LOC116115864, LOC116115971, LOC116115972, LOC116116506, LOC116116526, LOC116117803, LOC116120074, LOC116120476, LOC116120879, LOC116123696, LOC116125370, LOC116126888, LOC116128448, LOC116130797, LOC116131487, LOC116131606, LOC116132388, LOC116132637, LOC116133280, LOC116135789, LOC116136379, LOC116137299, LOC116138672, LOC116141525